MapMan bin: Solute transport > primary active transport > V-type ATPase complex > peripheral V1 subcomplex > subunit E
Species: Eucalyptus grandis
Database: MapMan bin assignment (PLAZA 5.0)
Identifier: 24.1.1.2.5
Parent bin: Solute transport > primary active transport > V-type ATPase complex > peripheral V1 subcomplex

Genes assigned to this bin (2):
- LOC104432835 (V-type proton ATPase subunit E2)
- Eucgr.E00828
